# Glycerolipid metabolism - Polaribacter pectinis
KEGG pathway ppec00561
Organism: Polaribacter pectinis (Prokaryotes > Bacteria > Bacteroidota > Polaribacter)
Derived from the reference map by orthology, which does not show that the pathway is active here.
Only part of this genome's gene assignments is listed here.
Class: Metabolism > Lipid metabolism

Reactions:
* 1-Acyl-sn-glycerol 3-phosphate => Phosphatidate. Phosphatidate + CoA <=> 1-Acyl-sn-glycerol 3-phosphate + Acyl-CoA (R02241, EC 2.3.1.51). Catalysed by 1-acyl-sn-glycerol-3-phosphate acyltransferase: H9W90_11730, H9W90_13200.
* 1,2-Diacyl-sn-glycerol => Triacylglycerol. Triacylglycerol + CoA <=> 1,2-Diacyl-sn-glycerol + Acyl-CoA (R02251, EC 2.3.1.20). Catalysed by wax synthase / diacylglycerol O-acyltransferase: H9W90_01490.
* Glycerol => sn-Glycerol 3-phosphate. ATP + Glycerol <=> ADP + sn-Glycerol 3-phosphate (R00847, EC 2.7.1.30). Catalysed by glycerol kinase: glpK (H9W90_09840).
* 1,2-Diacyl-sn-glycerol => Phosphatidate. ATP + 1,2-Diacyl-sn-glycerol <=> ADP + Phosphatidate (R02240, EC 2.7.1.107). Catalysed by diacylglycerol kinase (ATP): H9W90_05295.
* D-Glyceraldehyde <=> D-Glycerate. D-Glyceraldehyde + NAD+ + H2O <=> D-Glycerate + NADH + H+ (R01752, EC 1.2.1.3). Catalysed by aldehyde dehydrogenase (NAD+): H9W90_09280.
* Glycerol <=> D-Glyceraldehyde. Glycerol + NADP+ <=> D-Glyceraldehyde + NADPH + H+ (R01041, EC 1.1.1.2). Catalysed by alcohol dehydrogenase (NADP+): H9W90_04320.
